Organism: Streptococcus australis ATCC 700641. Proteins placed by automatic annotation (unreviewed entries).

Sub-pathway: S-methyl-5-thio-alpha-D-ribose 1-phosphate from S-methyl-5'-thioadenosine (hydrolase route)
Step 1 of 2: adenosylhomocysteine nucleosidase (EC 3.2.2.9). Genes: mtnN (HMPREF9421_1819, E7SCN3)
  5'-deoxyadenosine + H2O = 5-deoxy-D-ribose + adenine [RHEA:29859]

Pathway: L-methionine biosynthesis via salvage pathway (amino-acid biosynthesis) in Streptococcus australis ATCC 700641.
